Organism: Salvia bowleyana
Source: MapMan bin assignment (PLAZA 5.0)

Genes assigned to this bin (1):
- SalBow6G0303

MapMan bin: Cellular respiration > oxidative phosphorylation > ATP synthase complex > assembly > chaperone (ATP10)
Identifier: 2.4.6.3.1
Parent bin: Cellular respiration > oxidative phosphorylation > ATP synthase complex > assembly
